Organism: Zoysia pacifica
Source: PlantRegMap
Method: promoter motif matches that lie in conserved elements or pass the FunTFBS conservation filter

Targets with a functional binding site (FunTFBS) (114):
Zpz_sc00541.1.g00060.1.sm.mk, Zpz_sc02060.1.g00060.1.sm.mkhc, Zpz_sc04540.1.g00010.1.am.mkhc, Zpz_sc00891.1.g00040.1.sm.mkhc, Zpz_sc04376.1.g00010.1.sm.mkhc, Zpz_sc02430.1.g00080.1.am.mk, Zpz_sc02576.1.g00030.1.sm.mk, Zpz_sc00344.1.g00350.1.am.mkhc, Zpz_sc00097.1.g00780.1.sm.mkhc, Zpz_sc00358.1.g00240.1.am.mk, Zpz_sc00311.1.g00190.1.sm.mkhc, Zpz_sc00124.1.g00600.1.sm.mk, Zpz_sc01253.1.g00220.1.sm.mk, Zpz_sc05128.1.g00020.1.sm.mkhc, Zpz_sc01057.1.g00130.1.sm.mk, Zpz_sc03561.1.g00110.1.am.mk, Zpz_sc01532.1.g00050.1.sm.mkhc, Zpz_sc02183.1.g00010.1.sm.mkhc, Zpz_sc01369.1.g00170.1.sm.mkhc, Zpz_sc03823.1.g00060.1.sm.mk, Zpz_sc01221.1.g00090.1.sm.mkhc, Zpz_sc00309.1.g00140.1.sm.mkhc, Zpz_sc01971.1.g00070.1.am.mk, Zpz_sc01579.1.g00160.1.sm.mkhc, Zpz_sc02458.1.g00040.1.sm.mkhc,
Zpz_sc02540.1.g00080.1.am.mk, Zpz_sc00291.1.g00170.1.sm.mkhc, Zpz_sc00783.1.g00080.1.am.mkhc, Zpz_sc00029.1.g01040.1.am.mk, Zpz_sc01228.1.g00110.1.sm.mkhc, Zpz_sc00845.1.g00190.1.sm.mkhc, Zpz_sc03865.1.g00060.1.am.mk, Zpz_sc01003.1.g00110.1.sm.mkhc, Zpz_sc00464.1.g00150.1.am.mk, Zpz_sc00004.1.g01380.1.sm.mk, Zpz_sc03892.1.g00020.1.sm.mkhc, Zpz_sc03491.1.g00050.1.am.mkhc, Zpz_sc00885.1.g00070.1.sm.mk, Zpz_sc00419.1.g00050.1.sm.mkhc, Zpz_sc00029.1.g01020.1.sm.mk, Zpz_sc00260.1.g00040.1.sm.mk, Zpz_sc01352.1.g00090.1.sm.mk, Zpz_sc00031.1.g00100.1.sm.mkhc, Zpz_sc00363.1.g00380.1.sm.mkhc, Zpz_sc00103.1.g00050.1.sm.mkhc, Zpz_sc01935.1.g00110.1.sm.mk, Zpz_sc01305.1.g00080.1.am.mkhc, Zpz_sc01416.1.g00070.1.sm.mkhc, Zpz_sc01556.1.g00060.1.sm.mkhc, Zpz_sc00016.1.g00420.1.sm.mkhc,
Zpz_sc00892.1.g00090.1.sm.mkhc, Zpz_sc00714.1.g00240.1.am.mk, Zpz_sc00155.1.g00260.1.sm.mkhc, Zpz_sc03041.1.g00020.1.sm.mkhc, Zpz_sc02410.1.g00150.1.sm.mkhc, Zpz_sc00670.1.g00010.1.sm.mkhc, Zpz_sc00338.1.g00390.1.sm.mk, Zpz_sc02440.1.g00010.1.sm.mk, Zpz_sc01720.1.g00140.1.sm.mkhc, Zpz_sc00928.1.g00240.1.am.mk, Zpz_sc02442.1.g00110.1.sm.mkhc, Zpz_sc00434.1.g00030.1.sm.mkhc, Zpz_sc00565.1.g00390.1.sm.mkhc, Zpz_sc03202.1.g00080.1.sm.mk, Zpz_sc00110.1.g00180.1.sm.mk, Zpz_sc00310.1.g00270.1.sm.mk, Zpz_sc03491.1.g00070.1.sm.mkhc, Zpz_sc00110.1.g00190.1.am.mk, Zpz_sc00322.1.g00330.1.sm.mkhc, Zpz_sc01292.1.g00180.1.sm.mkhc, Zpz_sc00104.1.g00030.1.sm.mkhc, Zpz_sc01775.1.g00050.1.am.mk, Zpz_sc01108.1.g00130.1.sm.mkhc, Zpz_sc00055.1.g00030.1.es.mkhc, Zpz_sc02218.1.g00100.1.sm.mkhc,
Zpz_sc03206.1.g00010.1.am.mkhc, Zpz_sc02498.1.g00020.1.am.mk, Zpz_sc01248.1.g00140.1.sm.mk, Zpz_sc00097.1.g00830.1.sm.mk, Zpz_sc03929.1.g00040.1.am.mkhc, Zpz_sc00592.1.g00040.1.am.mk, Zpz_sc00745.1.g00060.1.sm.mkhc, Zpz_sc00717.1.g00060.1.sm.mkhc, Zpz_sc03977.1.g00020.1.sm.mkhc, Zpz_sc00016.1.g00090.1.sm.mkhc, Zpz_sc00717.1.g00050.1.am.mk, Zpz_sc00103.1.g00040.1.am.mkhc, Zpz_sc04671.1.g00040.1.sm.mkhc, Zpz_sc00048.1.g00170.1.sm.mk, Zpz_sc03228.1.g00040.1.am.mk, Zpz_sc00636.1.g00240.1.sm.mkhc, Zpz_sc00344.1.g00360.1.am.mk, Zpz_sc01579.1.g00170.1.sm.mk, Zpz_sc00059.1.g00030.1.sm.mk, Zpz_sc02694.1.g00020.1.sm.mkhc, Zpz_sc02440.1.g00020.1.am.mk, Zpz_sc01410.1.g00080.1.am.mk, Zpz_sc04772.1.g00020.1.am.mkhc, Zpz_sc01119.1.g00080.1.am.mk, Zpz_sc02197.1.g00120.1.am.mk,
Zpz_sc00206.1.g00090.1.sm.mk, Zpz_sc01634.1.g00040.1.sm.mkhc, Zpz_sc03865.1.g00080.1.sm.mkhc, Zpz_sc00249.1.g00090.1.am.mk, Zpz_sc00592.1.g00050.1.sm.mkhc, Zpz_sc00291.1.g00280.1.sm.mk, Zpz_sc01292.1.g00170.1.sm.mk, Zpz_sc01827.1.g00090.1.sm.mkhc, Zpz_sc01990.1.g00050.1.sm.mkhc, Zpz_sc00410.1.g00140.1.sm.mkhc, Zpz_sc00046.1.g00180.1.am.mk, Zpz_sc01412.1.g00060.1.sm.mkhc, Zpz_sc00464.1.g00160.1.am.mkhc, Zpz_sc00346.1.g00010.1.sm.mk

Targets with a motif in a conserved element (257):
Zpz_sc00001.1.g01580.1.am.mk, Zpz_sc00002.1.g00870.1.sm.mkhc, Zpz_sc00002.1.g01620.1.am.mkhc, Zpz_sc00007.1.g01130.1.am.mkhc, Zpz_sc00013.1.g00570.1.am.mk, Zpz_sc00013.1.g01420.1.sm.mk, Zpz_sc00016.1.g00970.1.sm.mk, Zpz_sc00024.1.g00070.1.am.mk, Zpz_sc00024.1.g00190.1.sm.mkhc, Zpz_sc00032.1.g00290.1.sm.mkhc, Zpz_sc00032.1.g00320.1.es.mkhc, Zpz_sc00036.1.g00830.1.sm.mkhc, Zpz_sc00050.1.g00390.1.am.mk, Zpz_sc00051.1.g00090.1.sm.mk, Zpz_sc00079.1.g00160.1.sm.mkhc, Zpz_sc00079.1.g00400.1.am.mk, Zpz_sc00080.1.g00380.1.sm.mkhc, Zpz_sc00086.1.g00080.1.sm.mk, Zpz_sc00086.1.g00360.1.am.mkhc, Zpz_sc00088.1.g00240.1.sm.mkhc, Zpz_sc00097.1.g00450.1.sm.mkhc, Zpz_sc00103.1.g00690.1.am.mk, Zpz_sc00104.1.g00450.1.sm.mk, Zpz_sc00115.1.g00150.1.sm.mkhc, Zpz_sc00115.1.g00280.1.sm.mk,
Zpz_sc00121.1.g00210.1.sm.mk, Zpz_sc00127.1.g00290.1.sm.mkhc, Zpz_sc00127.1.g00300.1.sm.mk, Zpz_sc00148.1.g00510.1.sm.mkhc, Zpz_sc00156.1.g00010.1.sm.mk, Zpz_sc00157.1.g00400.1.sm.mkhc, Zpz_sc00161.1.g00380.1.am.mk, Zpz_sc00163.1.g00140.1.am.mkhc, Zpz_sc00164.1.g00330.1.sm.mk, Zpz_sc00187.1.g00420.1.am.mk, Zpz_sc00187.1.g00510.1.am.mk, Zpz_sc00190.1.g00130.1.sm.mkhc, Zpz_sc00193.1.g00100.1.sm.mk, Zpz_sc00196.1.g00150.1.am.mk, Zpz_sc00197.1.g00340.1.es.mkhc, Zpz_sc00210.1.g00410.1.am.mk, Zpz_sc00210.1.g00430.1.am.mk, Zpz_sc00221.1.g00210.1.sm.mk, Zpz_sc00224.1.g00170.1.am.mk, Zpz_sc00229.1.g00140.1.am.mk, Zpz_sc00232.1.g00060.1.sm.mkhc, Zpz_sc00234.1.g00200.1.sm.mkhc, Zpz_sc00235.1.g00090.1.am.mk, Zpz_sc00235.1.g00340.1.sm.mkhc, Zpz_sc00237.1.g00540.1.am.mk,
Zpz_sc00237.1.g00620.1.am.mk, Zpz_sc00244.1.g00230.1.sm.mk, Zpz_sc00249.1.g00020.1.sm.mkhc, Zpz_sc00249.1.g00030.1.am.mk, Zpz_sc00253.1.g00490.1.sm.mkhc, Zpz_sc00253.1.g00500.1.am.mk, Zpz_sc00257.1.g00420.1.sm.mk, Zpz_sc00258.1.g00490.1.sm.mk, Zpz_sc00274.1.g00070.1.sm.mk, Zpz_sc00284.1.g00330.1.sm.mk, Zpz_sc00286.1.g00180.1.sm.mkhc, Zpz_sc00294.1.g00350.1.am.mk, Zpz_sc00304.1.g00290.1.am.mk, Zpz_sc00344.1.g00390.1.am.mk, Zpz_sc00345.1.g00190.1.am.mk, Zpz_sc00345.1.g00200.1.am.mkhc, Zpz_sc00363.1.g00170.1.am.mk, Zpz_sc00372.1.g00080.1.sm.mkhc, Zpz_sc00374.1.g00270.1.sm.mkhc, Zpz_sc00389.1.g00120.1.am.mkhc, Zpz_sc00405.1.g00130.1.am.mkhc, Zpz_sc00412.1.g00420.1.sm.mkhc, Zpz_sc00435.1.g00170.1.am.mk, Zpz_sc00435.1.g00310.1.am.mkhc, Zpz_sc00437.1.g00200.1.sm.mk,
Zpz_sc00445.1.g00260.1.am.mkhc, Zpz_sc00449.1.g00150.1.am.mk, Zpz_sc00452.1.g00040.1.am.mk, Zpz_sc00452.1.g00240.1.am.mk, Zpz_sc00459.1.g00100.1.sm.mkhc, Zpz_sc00488.1.g00070.1.sm.mkhc, Zpz_sc00506.1.g00160.1.sm.mkhc, Zpz_sc00543.1.g00050.1.sm.mkhc, Zpz_sc00547.1.g00010.1.am.mkhc, Zpz_sc00555.1.g00220.1.sm.mkhc, Zpz_sc00559.1.g00200.1.sm.mk, Zpz_sc00561.1.g00180.1.sm.mkhc, Zpz_sc00569.1.g00220.1.am.mkhc, Zpz_sc00569.1.g00400.1.am.mkhc, Zpz_sc00588.1.g00400.1.sm.mk, Zpz_sc00588.1.g00410.1.sm.mk, Zpz_sc00607.1.g00140.1.sm.mkhc, Zpz_sc00623.1.g00040.1.am.mk, Zpz_sc00632.1.g00340.1.sm.mkhc, Zpz_sc00643.1.g00150.1.sm.mk, Zpz_sc00651.1.g00160.1.am.mk, Zpz_sc00660.1.g00290.1.sm.mkhc, Zpz_sc00663.1.g00300.1.sm.mk, Zpz_sc00684.1.g00030.1.am.mk, Zpz_sc00684.1.g00040.1.am.mkhc,
Zpz_sc00690.1.g00120.1.sm.mkhc, Zpz_sc00695.1.g00100.1.sm.mkhc, Zpz_sc00718.1.g00060.1.sm.mkhc, Zpz_sc00719.1.g00190.1.sm.mk, Zpz_sc00733.1.g00170.1.sm.mkhc, Zpz_sc00741.1.g00030.1.sm.mkhc, Zpz_sc00752.1.g00060.1.sm.mkhc, Zpz_sc00774.1.g00120.1.am.mk, Zpz_sc00793.1.g00160.1.am.mk, Zpz_sc00807.1.g00150.1.sm.mkhc, Zpz_sc00850.1.g00020.1.sm.mk, Zpz_sc00851.1.g00100.1.am.mk, Zpz_sc00854.1.g00220.1.am.mk, Zpz_sc00854.1.g00230.1.am.mk, Zpz_sc00856.1.g00120.1.sm.mkhc, Zpz_sc00889.1.g00290.1.sm.mkhc, Zpz_sc00908.1.g00190.1.sm.mkhc, Zpz_sc00940.1.g00150.1.sm.mkhc, Zpz_sc00946.1.g00190.1.sm.mkhc, Zpz_sc00952.1.g00030.1.sm.mkhc, Zpz_sc00964.1.g00290.1.sm.mkhc, Zpz_sc00964.1.g00300.1.sm.mk, Zpz_sc00989.1.g00130.1.am.mkhc, Zpz_sc01063.1.g00030.1.am.mk, Zpz_sc01081.1.g00160.1.am.mkhc,
Zpz_sc01081.1.g00230.1.sm.mkhc, Zpz_sc01084.1.g00070.1.am.mk, Zpz_sc01084.1.g00130.1.am.mkhc, Zpz_sc01095.1.g00060.1.sm.mkhc, Zpz_sc01098.1.g00090.1.sm.mkhc, Zpz_sc01101.1.g00120.1.am.mk, Zpz_sc01115.1.g00290.1.sm.mkhc, Zpz_sc01128.1.g00010.1.sm.mk, Zpz_sc01128.1.g00020.1.sm.mk, Zpz_sc01146.1.g00120.1.am.mkhc, Zpz_sc01146.1.g00130.1.sm.mkhc, Zpz_sc01159.1.g00170.1.sm.mkhc, Zpz_sc01182.1.g00170.1.am.mk, Zpz_sc01185.1.g00020.1.am.mkhc, Zpz_sc01185.1.g00260.1.sm.mk, Zpz_sc01185.1.g00280.1.am.mk, Zpz_sc01218.1.g00250.1.es.mkhc, Zpz_sc01238.1.g00060.1.sm.mkhc, Zpz_sc01264.1.g00040.1.sm.mkhc, Zpz_sc01269.1.g00110.1.am.mk, Zpz_sc01269.1.g00160.1.sm.mkhc, Zpz_sc01273.1.g00030.1.sm.mkhc, Zpz_sc01354.1.g00070.1.am.mk, Zpz_sc01357.1.g00040.1.am.mk, Zpz_sc01380.1.g00010.1.sm.mkhc,
Zpz_sc01437.1.g00090.1.sm.mk, Zpz_sc01443.1.g00070.1.am.mk, Zpz_sc01446.1.g00110.1.sm.mk, Zpz_sc01453.1.g00080.1.am.mk, Zpz_sc01463.1.g00050.1.sm.mkhc, Zpz_sc01463.1.g00060.1.sm.mk, Zpz_sc01467.1.g00070.1.am.mk, Zpz_sc01502.1.g00020.1.am.mk, Zpz_sc01548.1.g00140.1.am.mk, Zpz_sc01548.1.g00150.1.am.mk, Zpz_sc01555.1.g00140.1.sm.mkhc, Zpz_sc01560.1.g00140.1.am.mk, Zpz_sc01568.1.g00140.1.sm.mkhc, Zpz_sc01603.1.g00040.1.sm.mkhc, Zpz_sc01605.1.g00020.1.sm.mkhc, Zpz_sc01605.1.g00030.1.sm.mk, Zpz_sc01619.1.g00060.1.sm.mk, Zpz_sc01637.1.g00110.1.sm.mkhc, Zpz_sc01655.1.g00110.1.sm.mk, Zpz_sc01677.1.g00110.1.sm.mkhc, Zpz_sc01682.1.g00160.1.sm.mkhc, Zpz_sc01683.1.g00050.1.sm.mkhc, Zpz_sc01683.1.g00080.1.sm.mkhc, Zpz_sc01694.1.g00060.1.sm.mkhc, Zpz_sc01716.1.g00140.1.sm.mk,
Zpz_sc01719.1.g00100.1.sm.mk, Zpz_sc01770.1.g00140.1.sm.mk, Zpz_sc01773.1.g00140.1.am.mkhc, Zpz_sc01779.1.g00020.1.sm.mkhc, Zpz_sc01814.1.g00040.1.am.mk, Zpz_sc01828.1.g00060.1.sm.mkhc, Zpz_sc01843.1.g00050.1.sm.mkhc, Zpz_sc01861.1.g00130.1.am.mk, Zpz_sc01862.1.g00070.1.sm.mkhc, Zpz_sc01864.1.g00090.1.am.mkhc, Zpz_sc01900.1.g00190.1.sm.mkhc, Zpz_sc01914.1.g00130.1.sm.mkhc, Zpz_sc01919.1.g00180.1.sm.mk, Zpz_sc01937.1.g00060.1.sm.mk, Zpz_sc01955.1.g00050.1.sm.mk, Zpz_sc01988.1.g00110.1.am.mk, Zpz_sc02016.1.g00020.1.sm.mkhc, Zpz_sc02098.1.g00020.1.sm.mkhc, Zpz_sc02102.1.g00130.1.sm.mk, Zpz_sc02114.1.g00010.1.es.mkhc, Zpz_sc02127.1.g00070.1.sm.mkhc, Zpz_sc02156.1.g00020.1.am.mkhc, Zpz_sc02228.1.g00030.1.sm.mkhc, Zpz_sc02247.1.g00050.1.sm.mk, Zpz_sc02262.1.g00020.1.sm.mkhc,
Zpz_sc02285.1.g00010.1.sm.mk, Zpz_sc02309.1.g00090.1.sm.mk, Zpz_sc02362.1.g00050.1.sm.mkhc, Zpz_sc02366.1.g00050.1.sm.mk, Zpz_sc02381.1.g00030.1.sm.mkhc, Zpz_sc02421.1.g00140.1.sm.mkhc, Zpz_sc02426.1.g00020.1.am.mk, Zpz_sc02452.1.g00060.1.am.mk, Zpz_sc02515.1.g00010.1.am.mk, Zpz_sc02563.1.g00010.1.sm.mk, Zpz_sc02567.1.g00080.1.sm.mk, Zpz_sc02648.1.g00030.1.am.mkhc, Zpz_sc02679.1.g00070.1.sm.mkhc, Zpz_sc02694.1.g00070.1.am.mk, Zpz_sc02694.1.g00080.1.sm.mk, Zpz_sc02717.1.g00010.1.am.mk, Zpz_sc02717.1.g00020.1.sm.mkhc, Zpz_sc02747.1.g00090.1.es.mkhc, Zpz_sc02786.1.g00050.1.am.mk, Zpz_sc02938.1.g00030.1.am.mk, Zpz_sc02980.1.g00050.1.sm.mkhc, Zpz_sc03021.1.g00050.1.sm.mk, Zpz_sc03047.1.g00010.1.sm.mk, Zpz_sc03125.1.g00040.1.sm.mkhc, Zpz_sc03141.1.g00020.1.es.mkhc,
Zpz_sc03282.1.g00070.1.sm.mkhc, Zpz_sc03315.1.g00010.1.sm.mk, Zpz_sc03479.1.g00010.1.am.mk, Zpz_sc03501.1.g00050.1.sm.mk, Zpz_sc03575.1.g00010.1.am.mk, Zpz_sc03580.1.g00040.1.sm.mk, Zpz_sc03580.1.g00080.1.sm.mkhc, Zpz_sc03699.1.g00020.1.sm.mkhc, Zpz_sc03789.1.g00020.1.sm.mk, Zpz_sc03868.1.g00030.1.am.mkhc, Zpz_sc03881.1.g00030.1.am.mk, Zpz_sc03935.1.g00020.1.sm.mk, Zpz_sc03935.1.g00030.1.sm.mk, Zpz_sc03935.1.g00090.1.sm.mkhc, Zpz_sc04009.1.g00030.1.am.mkhc, Zpz_sc04043.1.g00050.1.am.mkhc, Zpz_sc04043.1.g00060.1.am.mk, Zpz_sc04071.1.g00030.1.sm.mkhc, Zpz_sc04082.1.g00020.1.sm.mk, Zpz_sc04090.1.g00020.1.es.mkhc, Zpz_sc04158.1.g00030.1.am.mk, Zpz_sc04186.1.g00020.1.am.mk, Zpz_sc04327.1.g00010.1.am.mk, Zpz_sc04464.1.g00040.1.sm.mkhc, Zpz_sc04503.1.g00020.1.es.mkhc,
Zpz_sc04878.1.g00010.1.am.mk, Zpz_sc04878.1.g00020.1.am.mkhc, Zpz_sc04918.1.g00020.1.am.mkhc, Zpz_sc04994.1.g00030.1.sm.mkhc, Zpz_sc05026.1.g00050.1.sm.mk, Zpz_sc05031.1.g00030.1.sm.mkhc, Zpz_sc05263.1.g00030.1.am.mkhc

Regulon: Zpz_sc01156.1.g00010.1.sm.mk targets
